A KEGG organism pathway
Organism: Desulfuromonas soudanensis (Prokaryotes > Bacteria > Thermodesulfobacteriota > Desulfuromonas)
The steps and any description are KEGG's general ones. This genome's genes are matched to them by orthology.

[Genes]
  DSOUD_2234: RNAse E [K08300; EC 3.1.26.12]
  rhlB (DSOUD_2814): RNA helicase [K03732; EC 5.6.2.7]
  eno (DSOUD_1649): enolase [K01689; EC 4.2.1.11]
  pnp (DSOUD_1766): polyribonucleotide nucleotidyltransferase [K00962; EC 2.7.7.8]
  rhlE-1 (DSOUD_1085): ATP-dependent RNA helicase RhlE [K11927; EC 5.6.2.7]
  rhlE-2 (DSOUD_1406): RNA helicase [K11927; EC 5.6.2.7]
  rhlE-3 (DSOUD_2540): ATP-dependent RNA helicase RhlE [K11927; EC 5.6.2.7]
  DSOUD_2165: RNAse R [K12573; EC 3.1.13.1]
  DSOUD_2198: ATP-dependent RNA helicase CsdA [K05592; EC 5.6.2.7]
  DSOUD_0109: ATP-dependent DNA helicase RecQ [K03654; EC 5.6.2.4]
  recQ (DSOUD_0270): ATP-dependent DNA helicase RecQ [K03654; EC 5.6.2.4]
  rho (DSOUD_3202): transcription termination factor Rho [K03628]
  rny (DSOUD_2731): metal dependent phosphohydrolase [K18682; EC 3.1.-.-]
  DSOUD_0944: beta-CASP ribonuclease, RNase J family [K12574; EC 3.1.-.-]
  pfk-2 (DSOUD_2302): 6-phosphofructokinase [K00850; EC 2.7.1.11]
  dnaK (DSOUD_0183): chaperone protein DnaK [K04043]
  groEL (DSOUD_3377): molecular chaperone GroEL [K04077; EC 5.6.1.7]
  hfq (DSOUD_1713): RNA-binding protein Hfq [K03666]
  pcnB (DSOUD_3456): poly(A) polymerase [K00970; EC 2.7.7.19]

Name of this pathway: RNA degradation - Desulfuromonas soudanensis
KEGG pathway des03018
Class: Genetic Information Processing > Folding, sorting and degradation
